Alanine, aspartate and glutamate metabolism - Paenibacillus nuruki
KEGG pathway pnk00250
Organism: Paenibacillus nuruki (Prokaryotes > Bacteria > Bacilli > Paenibacillus)
Projected from a reference pathway through KEGG orthologs, so not all of it need apply to this organism.
Class: Metabolism > Amino acid metabolism

[Reactions]
* L-Glutamate <=> Ammonia + 2-Oxoglutarate. L-Glutamate + NADP+ + H2O <=> 2-Oxoglutarate + Ammonia + NADPH + H+ (R00248, EC 1.4.1.13, 1.4.1.4). Catalysed by glutamate dehydrogenase (NADP+): gdhA (AASFL403_07665); glutamate synthase (NADPH) large chain: gltB (AASFL403_13690); glutamate synthase (NADPH) small chain: gltD (AASFL403_06270).
* L-Glutamine + 2-Oxoglutarate => L-Glutamate. 2 L-Glutamate + NADP+ <=> L-Glutamine + 2-Oxoglutarate + NADPH + H+ (R00114, EC 1.4.1.13). Catalysed by glutamate synthase (NADPH) large chain: gltB; glutamate synthase (NADPH) small chain: gltD.
* L-Glutamate => L-Glutamine. ATP + L-Glutamate + Ammonia <=> ADP + Orthophosphate + L-Glutamine (R00253, EC 6.3.1.2). Catalysed by glutamine synthetase: glnA (AASFL403_06020), glnA (AASFL403_12450).
* L-Glutamine => Ammonia + L-Glutamate. L-Glutamine + H2O <=> L-Glutamate + Ammonia (R00256, EC 3.5.1.2, 6.3.5.5). Catalysed by glutaminase: glsA (AASFL403_21370); carbamoyl-phosphate synthase large subunit: carB (AASFL403_03775); carbamoyl-phosphate synthase small subunit: AASFL403_03770; phosphoribosylformylglycinamidine synthase subunit PurQ / glutaminase: purQ (AASFL403_15855).
* L-Glutamine => Carbamoyl phosphate. 2 ATP + L-Glutamine + HCO3- + H2O <=> 2 ADP + Orthophosphate + L-Glutamate + Carbamoyl phosphate (R00575, EC 6.3.5.5). Catalysed by carbamoyl-phosphate synthase large subunit: carB; carbamoyl-phosphate synthase small subunit: AASFL403_03770.
* 2-Oxoglutaramate => 2-Oxoglutarate. 2-Oxoglutaramate + H2O <=> 2-Oxoglutarate + Ammonia (R00269, EC 3.5.1.3). Catalysed by omega-amidase: mtnU (AASFL403_05235).
* L-Glutamine => D-Glucosamine 6-phosphate. L-Glutamine + D-Fructose 6-phosphate <=> L-Glutamate + D-Glucosamine 6-phosphate (R00768, EC 2.6.1.16). Catalysed by glutamine---fructose-6-phosphate transaminase (isomerizing): glmS (AASFL403_00105), AASFL403_06890.
* L-Glutamine => 5-Phosphoribosylamine. 5-Phosphoribosylamine + Diphosphate + L-Glutamate <=> L-Glutamine + 5-Phospho-alpha-D-ribose 1-diphosphate + H2O (R01072, EC 2.4.2.14). Catalysed by amidophosphoribosyltransferase: purF (AASFL403_15845).
* Pyruvate => L-Alanine. L-Alanine + NAD+ + H2O <=> Pyruvate + Ammonia + NADH + H+ (R00396, EC 1.4.1.1). Catalysed by alanine dehydrogenase: ald (AASFL403_01310).
* 2-Oxosuccinamate => Oxaloacetate. 2-Oxosuccinamate + H2O <=> Oxaloacetate + Ammonia (R00348, EC 3.5.1.3). Catalysed by omega-amidase: mtnU.
* L-Aspartate => Oxaloacetate. L-Aspartate + H2O + Oxygen <=> Oxaloacetate + Ammonia + Hydrogen peroxide (R00357, EC 1.4.3.16). Catalysed by L-aspartate oxidase: nadB (AASFL403_18670).
* L-Asparagine => L-Aspartate. L-Asparagine + H2O <=> L-Aspartate + Ammonia (R00485, EC 3.5.1.1). Catalysed by L-asparaginase: AASFL403_19445, AASFL403_19770.
* L-Aspartate => Fumarate. L-Aspartate <=> Fumarate + Ammonia (R00490, EC 4.3.1.1). Catalysed by aspartate ammonia-lyase: aspA (AASFL403_02795).
* L-Aspartate <=> L-Asparagine. ATP + L-Aspartate + L-Glutamine + H2O <=> AMP + Diphosphate + L-Asparagine + L-Glutamate (R00578, EC 6.3.5.4). Catalysed by asparagine synthase (glutamine-hydrolysing): AASFL403_14510.
* L-Aspartate => N6-(1,2-Dicarboxyethyl)-AMP. GTP + IMP + L-Aspartate <=> GDP + Orthophosphate + N6-(1,2-Dicarboxyethyl)-AMP (R01135, EC 6.3.4.4). Catalysed by adenylosuccinate synthase: purA (AASFL403_19050).
* N6-(1,2-Dicarboxyethyl)-AMP => Fumarate. N6-(1,2-Dicarboxyethyl)-AMP <=> Fumarate + AMP (R01083, EC 4.3.2.2). Catalysed by adenylosuccinate lyase: purB (AASFL403_15870).
* L-Aspartate => N-Carbamoyl-L-aspartate. Carbamoyl phosphate + L-Aspartate <=> Orthophosphate + N-Carbamoyl-L-aspartate (R01397, EC 2.1.3.2). Catalysed by aspartate carbamoyltransferase catalytic subunit: AASFL403_03760.
* L-Aspartate => N-(L-Arginino)succinate. ATP + L-Citrulline + L-Aspartate <=> AMP + Diphosphate + N-(L-Arginino)succinate (R01954, EC 6.3.4.5). Catalysed by argininosuccinate synthase: argG (AASFL403_21995).
* N-(L-Arginino)succinate => Fumarate. N-(L-Arginino)succinate <=> Fumarate + L-Arginine (R01086, EC 4.3.2.1). Catalysed by argininosuccinate lyase: argH (AASFL403_22000).

[Compounds on the reference map, across all species]
Ammonia; Pyruvate; L-Glutamate; 2-Oxoglutarate; Oxaloacetate; L-Alanine; Succinate; L-Aspartate; L-Glutamine; Fumarate; L-Asparagine; Citrate; Carbamoyl phosphate; Succinate semialdehyde; 4-Aminobutanoate; D-Glucosamine 6-phosphate; D-Aspartate; N-Carbamoyl-L-aspartate; 2-Oxoglutaramate; N-Acetyl-L-aspartate; 2-Oxosuccinamate; 5-Phosphoribosylamine; N-(L-Arginino)succinate; N6-(1,2-Dicarboxyethyl)-AMP; (S)-1-Pyrroline-5-carboxylate; N-Acetylaspartylglutamate; beta-Citryl-L-glutamate; N-Acetylaspartylglutamylglutamate

[Related pathways]
* Glycolysis / Gluconeogenesis; Citrate cycle (TCA cycle); Arginine biosynthesis; Purine metabolism; Pyrimidine metabolism; Glycine, serine and threonine metabolism; Monobactam biosynthesis; Lysine biosynthesis; Arginine and proline metabolism; Histidine metabolism; beta-Alanine metabolism; Cyanoamino acid metabolism; D-Amino acid metabolism; Glutathione metabolism; Amino sugar and nucleotide sugar metabolism; Pyruvate metabolism; Glyoxylate and dicarboxylate metabolism; Butanoate metabolism; C5-Branched dibasic acid metabolism; Nicotinate and nicotinamide metabolism; Pantothenate and CoA biosynthesis; Porphyrin metabolism; Nitrogen metabolism
